Underwater shoot and internode elongation

Organism: Citrullus lanatus
Source: Plant Reactome R-CLA-9030908; GO: response to water (GO:0009415)

Inferred computationally, by protein orthology, from the curated rice pathway; names of forms and residue numbers follow that pathway's proteins.

Parent pathway: Response to submergence

Steps (the source gives no order):

Reaction 1: Binding of IPA1 and TBA1
Reaction: Homologues of IPA1 (SPL14) → TB1:IPA1 (SPL14)
Takes place in: nucleoplasm
Where:
  Homologues of IPA1 (SPL14) = any of Cla017529, Cla018546, Cla019041
  TB1:IPA1 (SPL14) = complex of Homologues of IPA1 (SPL14)

Reaction 2: Binding of SUB1C and SAB22
Reaction: Homologues of SUB1C + Homologues of SAB22 → SUB1C:SAB22
Takes place in: nucleoplasm
Where:
  Homologues of SUB1C = any of Cla012728, Cla006112, Cla020244, Cla011988, Cla012461, Cla012465, Cla020648, Cla012770, Cla013963, Cla022591
  Homologues of SAB22 = any of Cla008539, Cla013819, Cla017742
  SUB1C:SAB22 = complex of Homologues of SUB1C, Homologues of SAB22

Genes (16): Cla006112, Cla008539, Cla011988, Cla012461, Cla012465, Cla012728, Cla012770, Cla013819, Cla013963, Cla017529, Cla017742, Cla018546, Cla019041, Cla020244, Cla020648, Cla022591